Pinene, camphor and geraniol degradation - Pseudoduganella flava
KEGG pathway mfla00907
Organism: Pseudoduganella flava (Prokaryotes > Bacteria > Betaproteobacteria > Pseudoduganella)
The steps and any description are KEGG's general ones. This genome's genes are matched to them by orthology.
Class: Metabolism > Metabolism of terpenoids and polyketides

Reactions
3-Hydroxy-3-(4-methylpent-3-en-1-yl)glutaryl-CoA => 7-Methyl-3-oxo-6-octenoyl-CoA. 3-Hydroxy-3-(4-methylpent-3-en-1-yl)glutaryl-CoA <=> 7-Methyl-3-oxo-6-octenoyl-CoA + Acetate (R08090, EC 4.1.3.4). Catalysed by hydroxymethylglutaryl-CoA lyase: GO485_15440.
7-Methyl-3-oxo-6-octenoyl-CoA => 5-Methylhex-4-enoyl-CoA. 7-Methyl-3-oxo-6-octenoyl-CoA + CoA <=> 5-Methylhex-4-enoyl-CoA + Acetyl-CoA (R08091, EC 2.3.1.16). Catalysed by acetyl-CoA acyltransferase: GO485_18795.
5-Methyl-3-oxo-4-hexenoyl-CoA => 3-Methylcrotonyl-CoA. 5-Methyl-3-oxo-4-hexenoyl-CoA + CoA <=> 3-Methylcrotonyl-CoA + Acetyl-CoA (R08095, EC 2.3.1.16). Catalysed by acetyl-CoA acyltransferase: GO485_18795.
